One subsystem of Path2Models BMID000000140944, a genome-scale metabolic model of Giardia intestinalis (strain ATCC 50803 / WB clone C6): 8 reactions and 2 genes.
The model assigns no subsystems; reactions are grouped by the KEGG pathway of their KEGG reaction, so a group may be only a fragment of its pathway. Arrows are two-way because the pipeline did not curate directions.

reaction | equation | compartment | EC | gene rule | PMID
L-Valine:pyruvate aminotransferase | 3-methyl-2-oxobutanoate + L-alanine zwitterion ⇌ L-valine zwitterion + pyruvate | intracellular | 2.6.1.66 | GL50803_6184 | -
L-Valine:2-oxoglutarate aminotransferase | 3-methyl-2-oxobutanoate + L-glutamate ⇌ L-valine zwitterion + 2-oxoglutarate | intracellular | 2.6.1.42, 2.6.1.6 | GL50803_6184 | -
L-Isoleucine:2-oxoglutarate aminotransferase | 2-oxoglutarate + L-isoleucine zwitterion ⇌ (S)-3-methyl-2-oxovalerate + L-glutamate | intracellular | 2.6.1.42, 2.6.1.67 | GL50803_6184 | -
L-Isoleucine:NAD+ oxidoreductase(deaminating) | H2O + L-isoleucine zwitterion + NAD(+) ⇌ H(+) + NADH(2-) + NH4(+) + (S)-3-methyl-2-oxovalerate | intracellular | 1.4.1.9 | GL50803_6184 | -
L-leucine:NAD+ oxidoreductase (deaminating) | H(+) + NADH(2-) + NH4(+) + 4-methyl-2-oxopentanoate ⇌ L-leucine zwitterion + H2O + NAD(+) | intracellular | 1.4.1.9 | GL50803_6184 | -
L-Leucine:2-oxoglutarate aminotransferase | 4-methyl-2-oxopentanoate + L-glutamate ⇌ L-leucine zwitterion + 2-oxoglutarate | intracellular | 2.6.1.42, 2.6.1.6, 2.6.1.67 | GL50803_6184 | -
L-Valine:NAD+ oxidoreductase(deaminating) | H(+) + NADH(2-) + NH4(+) + 3-methyl-2-oxobutanoate ⇌ L-valine zwitterion + H2O + NAD(+) | intracellular | 1.4.1.23, 1.4.1.9 | GL50803_6184 | -
L-threonine ammonia-lyase (2-oxobutanoate-forming) | NH4(+) + 2-oxobutanoate ⇌ L-threonine zwitterion | intracellular | 4.3.1.19 | GL50803_12108 | -

Genes: GL50803_12108, GL50803_6184

Subsystem: Valine, leucine and isoleucine biosynthesis